L-lysine biosynthesis via DAP pathway in Kribbella turkmenica

Class: Amino-acid biosynthesis. Proteins placed by automatic annotation (unreviewed entries).

Sub-pathway: (S)-tetrahydrodipicolinate from L-aspartate
Step 1 of 4: aspartate kinase (EC 2.7.2.4). Genes: E1218_10130 (A0A4R4XAF6)
  L-aspartate + ATP = 4-phospho-L-aspartate + ADP [RHEA:23776]
Step 2 of 4: aspartate-semialdehyde dehydrogenase (EC 1.2.1.11). Genes: asd (E1218_10135, A0A4R4XAD4), asd (E1218_07760, A0A4R4XCE3)
  L-aspartate 4-semialdehyde + phosphate + NADP(+) = 4-phospho-L-aspartate + NADPH + H(+) [RHEA:24284]
Step 3 of 4: 4-hydroxy-tetrahydrodipicolinate synthase (EC 4.3.3.7). Genes: dapA (E1218_22055, A0A4R4WT61), dapA (E1218_01560, A0A4R4XIE0)
  L-aspartate 4-semialdehyde + pyruvate = (2S,4S)-4-hydroxy-2,3,4,5-tetrahydrodipicolinate + H2O + H(+) [RHEA:34171]
Step 4 of 4: 4-hydroxy-tetrahydrodipicolinate reductase (EC 1.17.1.8). Genes: dapB (E1218_01635, A0A4R4XHH0)
  (S)-2,3,4,5-tetrahydrodipicolinate + NADP(+) + H2O = (2S,4S)-4-hydroxy-2,3,4,5-tetrahydrodipicolinate + NADPH + H(+) [RHEA:35331]
  (S)-2,3,4,5-tetrahydrodipicolinate + NAD(+) + H2O = (2S,4S)-4-hydroxy-2,3,4,5-tetrahydrodipicolinate + NADH + H(+) [RHEA:35323]

Sub-pathway: LL-2,6-diaminopimelate from (S)-tetrahydrodipicolinate (succinylase route)
Step 1 of 3: 2,3,4,5-tetrahydropyridine-2,6-dicarboxylate N-succinyltransferase (EC 2.3.1.117). Genes: dapD (E1218_32845, A0A4R4W7F1)
  (S)-2,3,4,5-tetrahydrodipicolinate + succinyl-CoA + H2O = (S)-2-succinylamino-6-oxoheptanedioate + CoA [RHEA:17325]

Sub-pathway: DL-2,6-diaminopimelate from LL-2,6-diaminopimelate
Step 1 of 1: diaminopimelate epimerase (EC 5.1.1.7). Genes: dapF (E1218_16525, A0A4R4X2M5)
  (2S,6S)-2,6-diaminopimelate = meso-2,6-diaminopimelate [RHEA:15393]

Sub-pathway: L-lysine from DL-2,6-diaminopimelate
Step 1 of 1: diaminopimelate decarboxylase (EC 4.1.1.20). Genes: lysA (E1218_28365, A0A4R4WKY6)
  meso-2,6-diaminopimelate + H(+) = L-lysine + CO2 [RHEA:15101]
